LOC107828273 targets (part 3 of 3)
Nicotiana tabacum, PlantRegMap

Genes with the motif in their promoter, continued:
LOC107809760, LOC107809761, LOC107809784, LOC107809790, LOC107809812, LOC107809838, LOC107809849, LOC107809864, LOC107809897, LOC107809900, LOC107809925, LOC107809937, LOC107809952, LOC107809982, LOC107809987, LOC107809988, LOC107809992, LOC107809996, LOC107810005, LOC107810019, LOC107810050, LOC107810058, LOC107810072, LOC107810078, LOC107810092,
LOC107810103, LOC107810126, LOC107810131, LOC107810144, LOC107810172, LOC107810182, LOC107810190, LOC107810191, LOC107810193, LOC107810194, LOC107810228, LOC107810243, LOC107810253, LOC107810265, LOC107810268, LOC107810270, LOC107810281, LOC107810290, LOC107810316, LOC107810317, LOC107810333, LOC107810335, LOC107810337, LOC107810339, LOC107810352,
LOC107810370, LOC107810390, LOC107810392, LOC107810393, LOC107810395, LOC107810400, LOC107810448, LOC107810463, LOC107810469, LOC107810487, LOC107810500, LOC107810507, LOC107810508, LOC107810548, LOC107810557, LOC107810575, LOC107810595, LOC107810607, LOC107810608, LOC107810640, LOC107810641, LOC107810655, LOC107810685, LOC107810720, LOC107810726,
LOC107810727, LOC107810730, LOC107810736, LOC107810737, LOC107810763, LOC107810803, LOC107810819, LOC107810837, LOC107810845, LOC107810848, LOC107810867, LOC107810875, LOC107810879, LOC107810892, LOC107810893, LOC107810900, LOC107810920, LOC107810943, LOC107810975, LOC107810989, LOC107811001, LOC107811005, LOC107811009, LOC107811022, LOC107811029,
LOC107811050, LOC107811063, LOC107811084, LOC107811086, LOC107811093, LOC107811130, LOC107811131, LOC107811138, LOC107811160, LOC107811164, LOC107811165, LOC107811166, LOC107811187, LOC107811199, LOC107811214, LOC107811230, LOC107811250, LOC107811260, LOC107811265, LOC107811280, LOC107811299, LOC107811359, LOC107811369, LOC107811377, LOC107811387,
LOC107811410, LOC107811424, LOC107811427, LOC107811432, LOC107811435, LOC107811479, LOC107811480, LOC107811497, LOC107811516, LOC107811525, LOC107811531, LOC107811537, LOC107811555, LOC107811559, LOC107811561, LOC107811612, LOC107811613, LOC107811652, LOC107811654, LOC107811659, LOC107811682, LOC107811719, LOC107811754, LOC107811774, LOC107811788,
LOC107811801, LOC107811809, LOC107811812, LOC107811822, LOC107811829, LOC107811831, LOC107811832, LOC107811842, LOC107811865, LOC107811872, LOC107811888, LOC107811898, LOC107811916, LOC107811939, LOC107811942, LOC107811950, LOC107811952, LOC107811958, LOC107811959, LOC107811967, LOC107812023, LOC107812040, LOC107812046, LOC107812060, LOC107812086,
LOC107812089, LOC107812091, LOC107812095, LOC107812103, LOC107812120, LOC107812121, LOC107812136, LOC107812144, LOC107812190, LOC107812200, LOC107812206, LOC107812208, LOC107812216, LOC107812218, LOC107812232, LOC107812238, LOC107812256, LOC107812259, LOC107812270, LOC107812283, LOC107812306, LOC107812317, LOC107812324, LOC107812327, LOC107812328,
LOC107812335, LOC107812338, LOC107812356, LOC107812357, LOC107812365, LOC107812375, LOC107812380, LOC107812382, LOC107812396, LOC107812416, LOC107812431, LOC107812435, LOC107812450, LOC107812468, LOC107812515, LOC107812518, LOC107812519, LOC107812521, LOC107812548, LOC107812554, LOC107812555, LOC107812561, LOC107812566, LOC107812610, LOC107812618,
LOC107812632, LOC107812640, LOC107812667, LOC107812686, LOC107812694, LOC107812695, LOC107812716, LOC107812717, LOC107812724, LOC107812730, LOC107812752, LOC107812757, LOC107812778, LOC107812797, LOC107812821, LOC107812826, LOC107812864, LOC107812878, LOC107812899, LOC107812900, LOC107812905, LOC107812915, LOC107812943, LOC107812973, LOC107812974,
LOC107812982, LOC107813013, LOC107813015, LOC107813018, LOC107813020, LOC107813032, LOC107813050, LOC107813063, LOC107813077, LOC107813102, LOC107813121, LOC107813139, LOC107813141, LOC107813151, LOC107813217, LOC107813228, LOC107813230, LOC107813234, LOC107813247, LOC107813250, LOC107813278, LOC107813291, LOC107813300, LOC107813301, LOC107813332,
LOC107813337, LOC107813338, LOC107813343, LOC107813349, LOC107813375, LOC107813380, LOC107813381, LOC107813389, LOC107813406, LOC107813441, LOC107813452, LOC107813459, LOC107813460, LOC107813495, LOC107813501, LOC107813518, LOC107813542, LOC107813572, LOC107813574, LOC107813577, LOC107813601, LOC107813605, LOC107813615, LOC107813630, LOC107813633,
LOC107813643, LOC107813644, LOC107813689, LOC107813701, LOC107813740, LOC107813761, LOC107813773, LOC107813782, LOC107813833, LOC107813836, LOC107813837, LOC107813840, LOC107813842, LOC107813845, LOC107813855, LOC107813871, LOC107813884, LOC107813898, LOC107813902, LOC107813908, LOC107813920, LOC107813929, LOC107813931, LOC107813944, LOC107813958,
LOC107813965, LOC107813970, LOC107813972, LOC107813997, LOC107814006, LOC107814008, LOC107814014, LOC107814025, LOC107814045, LOC107814048, LOC107814054, LOC107814057, LOC107814066, LOC107814071, LOC107814073, LOC107814089, LOC107814121, LOC107814149, LOC107814152, LOC107814182, LOC107814184, LOC107814193, LOC107814204, LOC107814205, LOC107814243,
LOC107814251, LOC107814268, LOC107814288, LOC107814293, LOC107814307, LOC107814342, LOC107814415, LOC107814419, LOC107814444, LOC107814447, LOC107814451, LOC107814452, LOC107814472, LOC107814476, LOC107814480, LOC107814488, LOC107814491, LOC107814526, LOC107814529, LOC107814551, LOC107814595, LOC107814606, LOC107814608, LOC107814614, LOC107814625,
LOC107814626, LOC107814644, LOC107814645, LOC107814689, LOC107814693, LOC107814694, LOC107814704, LOC107814710, LOC107814715, LOC107814731, LOC107814734, LOC107814741, LOC107814764, LOC107814789, LOC107814791, LOC107814813, LOC107814819, LOC107814851, LOC107814862, LOC107814877, LOC107814891, LOC107814898, LOC107814923, LOC107814947, LOC107814963,
LOC107814986, LOC107815020, LOC107815026, LOC107815038, LOC107815047, LOC107815049, LOC107815062, LOC107815064, LOC107815081, LOC107815093, LOC107815106, LOC107815107, LOC107815125, LOC107815158, LOC107815181, LOC107815185, LOC107815255, LOC107815258, LOC107815275, LOC107815285, LOC107815312, LOC107815316, LOC107815320, LOC107815331, LOC107815333,
LOC107815369, LOC107815375, LOC107815381, LOC107815403, LOC107815410, LOC107815434, LOC107815447, LOC107815454, LOC107815456, LOC107815528, LOC107815543, LOC107815573, LOC107815597, LOC107815616, LOC107815623, LOC107815665, LOC107815668, LOC107815685, LOC107815704, LOC107815722, LOC107815725, LOC107815733, LOC107815735, LOC107815737, LOC107815751,
LOC107815755, LOC107815772, LOC107815775, LOC107815787, LOC107815797, LOC107815802, LOC107815811, LOC107815812, LOC107815825, LOC107815826, LOC107815828, LOC107815832, LOC107815833, LOC107815839, LOC107815840, LOC107815876, LOC107815911, LOC107815916, LOC107815926, LOC107815936, LOC107815961, LOC107815974, LOC107815982, LOC107815988, LOC107816004,
LOC107816017, LOC107816018, LOC107816034, LOC107816039, LOC107816040, LOC107816077, LOC107816081, LOC107816097, LOC107816104, LOC107816122, LOC107816126, LOC107816127, LOC107816160, LOC107816175, LOC107816211, LOC107816212, LOC107816217, LOC107816233, LOC107816236, LOC107816252, LOC107816260, LOC107816274, LOC107816284, LOC107816290, LOC107816300,
LOC107816305, LOC107816316, LOC107816362, LOC107816393, LOC107816395, LOC107816396, LOC107816420, LOC107816428, LOC107816442, LOC107816443, LOC107816484, LOC107816512, LOC107816522, LOC107816526, LOC107816530, LOC107816547, LOC107816548, LOC107816550, LOC107816555, LOC107816567, LOC107816571, LOC107816600, LOC107816611, LOC107816619, LOC107816634,
LOC107816639, LOC107816640, LOC107816684, LOC107816722, LOC107816728, LOC107816751, LOC107816759, LOC107816760, LOC107816773, LOC107816788, LOC107816801, LOC107816804, LOC107816814, LOC107816842, LOC107816866, LOC107816876, LOC107816888, LOC107816899, LOC107816901, LOC107816903, LOC107816913, LOC107816926, LOC107816932, LOC107816940, LOC107816945,
LOC107816958, LOC107816970, LOC107816981, LOC107817003, LOC107817036, LOC107817049, LOC107817057, LOC107817063, LOC107817083, LOC107817089, LOC107817096, LOC107817103, LOC107817150, LOC107817156, LOC107817162, LOC107817168, LOC107817184, LOC107817237, LOC107817240, LOC107817247, LOC107817257, LOC107817287, LOC107817325, LOC107817334, LOC107817343,
LOC107817353, LOC107817373, LOC107817375, LOC107817380, LOC107817385, LOC107817386, LOC107817393, LOC107817399, LOC107817423, LOC107817431, LOC107817435, LOC107817437, LOC107817438, LOC107817458, LOC107817475, LOC107817525, LOC107817531, LOC107817545, LOC107817596, LOC107817604, LOC107817642, LOC107817644, LOC107817660, LOC107817670, LOC107817680,
LOC107817685, LOC107817692, LOC107817695, LOC107817699, LOC107817703, LOC107817704, LOC107817737, LOC107817750, LOC107817753, LOC107817760, LOC107817793, LOC107817794, LOC107817796, LOC107817816, LOC107817819, LOC107817820, LOC107817842, LOC107817865, LOC107817871, LOC107817873, LOC107817885, LOC107817917, LOC107817925, LOC107817944, LOC107817995,
LOC107818006, LOC107818008, LOC107818019, LOC107818028, LOC107818036, LOC107818049, LOC107818058, LOC107818063, LOC107818078, LOC107818087, LOC107818090, LOC107818098, LOC107818106, LOC107818113, LOC107818130, LOC107818180, LOC107818185, LOC107818213, LOC107818241, LOC107818251, LOC107818267, LOC107818271, LOC107818281, LOC107818290, LOC107818310,
LOC107818325, LOC107818330, LOC107818346, LOC107818394, LOC107818425, LOC107818438, LOC107818442, LOC107818450, LOC107818503, LOC107818512, LOC107818536, LOC107818544, LOC107818546, LOC107818551, LOC107818556, LOC107818570, LOC107818623, LOC107818630, LOC107818667, LOC107818711, LOC107818713, LOC107818721, LOC107818741, LOC107818755, LOC107818771,
LOC107818786, LOC107818807, LOC107818835, LOC107818842, LOC107818848, LOC107818931, LOC107818941, LOC107818961, LOC107818977, LOC107818985, LOC107819001, LOC107819016, LOC107819025, LOC107819029, LOC107819034, LOC107819043, LOC107819064, LOC107819068, LOC107819073, LOC107819077, LOC107819103, LOC107819106, LOC107819109, LOC107819164, LOC107819174,
LOC107819183, LOC107819191, LOC107819206, LOC107819207, LOC107819216, LOC107819224, LOC107819233, LOC107819239, LOC107819241, LOC107819248, LOC107819253, LOC107819263, LOC107819268, LOC107819301, LOC107819304, LOC107819369, LOC107819375, LOC107819394, LOC107819401, LOC107819402, LOC107819417, LOC107819421, LOC107819440, LOC107819443, LOC107819449,
LOC107819459, LOC107819465, LOC107819484, LOC107819521, LOC107819524, LOC107819545, LOC107819547, LOC107819578, LOC107819580, LOC107819585, LOC107819593, LOC107819610, LOC107819611, LOC107819634, LOC107819661, LOC107819667, LOC107819680, LOC107819726, LOC107819738, LOC107819741, LOC107819769, LOC107819771, LOC107819778, LOC107819779, LOC107819782,
LOC107819791, LOC107819795, LOC107819796, LOC107819798, LOC107819800, LOC107819815, LOC107819816, LOC107819828, LOC107819841, LOC107819845, LOC107819851, LOC107819861, LOC107819886, LOC107819890, LOC107819895, LOC107819906, LOC107819943, LOC107819957, LOC107819965, LOC107819971, LOC107819976, LOC107820021, LOC107820046, LOC107820049, LOC107820060,
LOC107820065, LOC107820068, LOC107820075, LOC107820085, LOC107820090, LOC107820120, LOC107820137, LOC107820151, LOC107820160, LOC107820164, LOC107820181, LOC107820189, LOC107820193, LOC107820194, LOC107820205, LOC107820206, LOC107820213, LOC107820214, LOC107820220, LOC107820232, LOC107820259, LOC107820262, LOC107820288, LOC107820310, LOC107820332,
LOC107820355, LOC107820375, LOC107820384, LOC107820401, LOC107820411, LOC107820469, LOC107820473, LOC107820486, LOC107820500, LOC107820502, LOC107820534, LOC107820549, LOC107820550, LOC107820551, LOC107820558, LOC107820572, LOC107820574, LOC107820576, LOC107820587, LOC107820592, LOC107820595, LOC107820674, LOC107820681, LOC107820684, LOC107820709,
LOC107820721, LOC107820741, LOC107820745, LOC107820746, LOC107820773, LOC107820800, LOC107820808, LOC107820826, LOC107820831, LOC107820835, LOC107820836, LOC107820839, LOC107820848, LOC107820889, LOC107820908, LOC107820914, LOC107820916, LOC107820917, LOC107821000, LOC107821005, LOC107821011, LOC107821028, LOC107821053, LOC107821115, LOC107821154,
LOC107821165, LOC107821174, LOC107821189, LOC107821191, LOC107821203, LOC107821210, LOC107821222, LOC107821239, LOC107821250, LOC107821263, LOC107821306, LOC107821312, LOC107821333, LOC107821336, LOC107821355, LOC107821359, LOC107821360, LOC107821361, LOC107821372, LOC107821378, LOC107821387, LOC107821393, LOC107821408, LOC107821411, LOC107821444,
LOC107821446, LOC107821448, LOC107821450, LOC107821465, LOC107821469, LOC107821470, LOC107821480, LOC107821494, LOC107821504, LOC107821515, LOC107821519, LOC107821534, LOC107821554, LOC107821555, LOC107821590, LOC107821602, LOC107821611, LOC107821666, LOC107821668, LOC107821702, LOC107821707, LOC107821710, LOC107821739, LOC107821740, LOC107821755,
LOC107821788, LOC107821863, LOC107821869, LOC107821897, LOC107821904, LOC107821906, LOC107821914, LOC107821920, LOC107821942, LOC107821948, LOC107821964, LOC107821987, LOC107821988, LOC107822001, LOC107822010, LOC107822014, LOC107822028, LOC107822034, LOC107822052, LOC107822059, LOC107822076, LOC107822085, LOC107822090, LOC107822104, LOC107822105,
LOC107822127, LOC107822139, LOC107822143, LOC107822152, LOC107822193, LOC107822195, LOC107822205, LOC107822215, LOC107822219, LOC107822237, LOC107822238, LOC107822254, LOC107822255, LOC107822256, LOC107822260, LOC107822284, LOC107822294, LOC107822300, LOC107822308, LOC107822313, LOC107822315, LOC107822373, LOC107822378, LOC107822382, LOC107822390,
LOC107822393, LOC107822414, LOC107822435, LOC107822444, LOC107822455, LOC107822476, LOC107822481, LOC107822485, LOC107822495, LOC107822498, LOC107822500, LOC107822508, LOC107822509, LOC107822574, LOC107822609, LOC107822621, LOC107822634, LOC107822660, LOC107822684, LOC107822692, LOC107822694, LOC107822712, LOC107822720, LOC107822727, LOC107822738,
LOC107822746, LOC107822772, LOC107822804, LOC107822807, LOC107822810, LOC107822811, LOC107822813, LOC107822834, LOC107822843, LOC107822857, LOC107822887, LOC107822906, LOC107822935, LOC107822977, LOC107822984, LOC107822997, LOC107823026, LOC107823031, LOC107823044, LOC107823052, LOC107823065, LOC107823077, LOC107823101, LOC107823118, LOC107823123,
LOC107823127, LOC107823136, LOC107823164, LOC107823166, LOC107823193, LOC107823245, LOC107823259, LOC107823278, LOC107823290, LOC107823298, LOC107823313, LOC107823321, LOC107823328, LOC107823348, LOC107823350, LOC107823366, LOC107823371, LOC107823388, LOC107823389, LOC107823393, LOC107823409, LOC107823463, LOC107823502, LOC107823514, LOC107823529,
LOC107823563, LOC107823589, LOC107823632, LOC107823645, LOC107823659, LOC107823667, LOC107823683, LOC107823701, LOC107823714, LOC107823715, LOC107823787, LOC107823807, LOC107823814, LOC107823823, LOC107823840, LOC107823865, LOC107823869, LOC107823883, LOC107823903, LOC107823906, LOC107823907, LOC107823911, LOC107823928, LOC107823933, LOC107823942,
LOC107823949, LOC107823956, LOC107823973, LOC107823997, LOC107824009, LOC107824010, LOC107824038, LOC107824041, LOC107824064, LOC107824065, LOC107824112, LOC107824139, LOC107824176, LOC107824222, LOC107824225, LOC107824236, LOC107824246, LOC107824257, LOC107824272, LOC107824273, LOC107824279, LOC107824299, LOC107824307, LOC107824319, LOC107824348,
LOC107824384, LOC107824399, LOC107824405, LOC107824423, LOC107824445, LOC107824464, LOC107824465, LOC107824477, LOC107824479, LOC107824488, LOC107824504, LOC107824511, LOC107824529, LOC107824547, LOC107824610, LOC107824618, LOC107824714, LOC107824718, LOC107824732, LOC107824751, LOC107824754, LOC107824768, LOC107824798, LOC107824809, LOC107824817,
LOC107824822, LOC107824826, LOC107824841, LOC107824864, LOC107824867, LOC107824874, LOC107824880, LOC107824883, LOC107824910, LOC107824916, LOC107824922, LOC107824927, LOC107824949, LOC107824973, LOC107824988, LOC107825002, LOC107825017, LOC107825043, LOC107825052, LOC107825060, LOC107825068, LOC107825090, LOC107825103, LOC107825105, LOC107825107,
LOC107825110, LOC107825116, LOC107825118, LOC107825128, LOC107825159, LOC107825174, LOC107825177, LOC107825189, LOC107825212, LOC107825213, LOC107825215, LOC107825231, LOC107825232, LOC107825238, LOC107825249, LOC107825273, LOC107825298, LOC107825310, LOC107825316, LOC107825337, LOC107825351, LOC107825376, LOC107825393, LOC107825404, LOC107825407,
LOC107825412, LOC107825414, LOC107825420, LOC107825428, LOC107825454, LOC107825462, LOC107825463, LOC107825476, LOC107825486, LOC107825503, LOC107825520, LOC107825535, LOC107825536, LOC107825539, LOC107825561, LOC107825569, LOC107825588, LOC107825604, LOC107825617, LOC107825618, LOC107825622, LOC107825624, LOC107825644, LOC107825650, LOC107825681,
LOC107825683, LOC107825688, LOC107825695, LOC107825698, LOC107825707, LOC107825738, LOC107825749, LOC107825768, LOC107825778, LOC107825790, LOC107825803, LOC107825804, LOC107825807, LOC107825829, LOC107825833, LOC107825850, LOC107825888, LOC107825891, LOC107825892, LOC107825928, LOC107825930, LOC107825951, LOC107825952, LOC107825983, LOC107825986,
LOC107825987, LOC107826016, LOC107826030, LOC107826044, LOC107826057, LOC107826095, LOC107826098, LOC107826111, LOC107826117, LOC107826124, LOC107826145, LOC107826167, LOC107826204, LOC107826261, LOC107826262, LOC107826264, LOC107826265, LOC107826267, LOC107826283, LOC107826295, LOC107826318, LOC107826319, LOC107826329, LOC107826343, LOC107826368,
LOC107826379, LOC107826390, LOC107826409, LOC107826423, LOC107826431, LOC107826432, LOC107826481, LOC107826484, LOC107826488, LOC107826493, LOC107826501, LOC107826517, LOC107826544, LOC107826561, LOC107826563, LOC107826567, LOC107826585, LOC107826587, LOC107826609, LOC107826614, LOC107826667, LOC107826682, LOC107826686, LOC107826698, LOC107826735,
LOC107826743, LOC107826745, LOC107826767, LOC107826771, LOC107826780, LOC107826814, LOC107826832, LOC107826835, LOC107826839, LOC107826840, LOC107826851, LOC107826853, LOC107826862, LOC107826875, LOC107826892, LOC107826894, LOC107826897, LOC107826916, LOC107826918, LOC107826927, LOC107826939, LOC107826945, LOC107826960, LOC107826967, LOC107826973,
LOC107826991, LOC107827011, LOC107827019, LOC107827026, LOC107827032, LOC107827036, LOC107827037, LOC107827046, LOC107827066, LOC107827077, LOC107827097, LOC107827121, LOC107827123, LOC107827136, LOC107827146, LOC107827156, LOC107827169, LOC107827203, LOC107827210, LOC107827267, LOC107827268, LOC107827283, LOC107827286, LOC107827300, LOC107827302,
LOC107827340, LOC107827358, LOC107827363, LOC107827381, LOC107827386, LOC107827394, LOC107827408, LOC107827416, LOC107827450, LOC107827451, LOC107827453, LOC107827475, LOC107827485, LOC107827487, LOC107827497, LOC107827504, LOC107827520, LOC107827529, LOC107827571, LOC107827588, LOC107827590, LOC107827604, LOC107827624, LOC107827636, LOC107827646,
LOC107827695, LOC107827711, LOC107827745, LOC107827760, LOC107827769, LOC107827816, LOC107827818, LOC107827820, LOC107827821, LOC107827833, LOC107827841, LOC107827867, LOC107827869, LOC107827870, LOC107827880, LOC107827892, LOC107827907, LOC107827948, LOC107827949, LOC107827962, LOC107828001, LOC107828006, LOC107828037, LOC107828055, LOC107828080,
LOC107828087, LOC107828105, LOC107828112, LOC107828116, LOC107828117, LOC107828121, LOC107828126, LOC107828132, LOC107828133, LOC107828146, LOC107828147, LOC107828155, LOC107828182, LOC107828193, LOC107828212, LOC107828223, LOC107828225, LOC107828238, LOC107828258, LOC107828266, LOC107828279, LOC107828287, LOC107828296, LOC107828303, LOC107828330,
LOC107828382, LOC107828407, LOC107828412, LOC107828417, LOC107828466, LOC107828485, LOC107828505, LOC107828516, LOC107828517, LOC107828519, LOC107828535, LOC107828548, LOC107828559, LOC107828565, LOC107828571, LOC107828606, LOC107828614, LOC107828620, LOC107828626, LOC107828629, LOC107828633, LOC107828635, LOC107828641, LOC107828643, LOC107828647,
LOC107828706, LOC107828727, LOC107828747, LOC107828753, LOC107828763, LOC107828765, LOC107828766, LOC107828795, LOC107828824, LOC107828825, LOC107828845, LOC107828848, LOC107828859, LOC107828884, LOC107828893, LOC107828894, LOC107828899, LOC107828915, LOC107828919, LOC107828929, LOC107828931, LOC107828941, LOC107828953, LOC107828977, LOC107829004,
LOC107829008, LOC107829014, LOC107829041, LOC107829043, LOC107829051, LOC107829054, LOC107829070, LOC107829071, LOC107829074, LOC107829075, LOC107829081, LOC107829089, LOC107829117, LOC107829129, LOC107829130, LOC107829164, LOC107829173, LOC107829181, LOC107829193, LOC107829195, LOC107829205, LOC107829210, LOC107829217, LOC107829220, LOC107829234,
LOC107829237, LOC107829241, LOC107829253, LOC107829263, LOC107829266, LOC107829270, LOC107829283, LOC107829287, LOC107829301, LOC107829307, LOC107829339, LOC107829357, LOC107829362, LOC107829365, LOC107829376, LOC107829381, LOC107829383, LOC107829396, LOC107829403, LOC107829406, LOC107829408, LOC107829409, LOC107829417, LOC107829443, LOC107829460,
LOC107829477, LOC107829479, LOC107829512, LOC107829514, LOC107829522, LOC107829526, LOC107829529, LOC107829532, LOC107829538, LOC107829542, LOC107829547, LOC107829549, LOC107829552, LOC107829557, LOC107829563, LOC107829602, LOC107829614, LOC107829622, LOC107829631, LOC107829650, LOC107829652, LOC107829674, LOC107829676, LOC107829693, LOC107829711,
LOC107829799, LOC107829813, LOC107829817, LOC107829826, LOC107829833, LOC107829857, LOC107829873, LOC107829887, LOC107829906, LOC107829911, LOC107829941, LOC107829954, LOC107829957, LOC107829965, LOC107829996, LOC107830020, LOC107830028, LOC107830047, LOC107830051, LOC107830052, LOC107830058, LOC107830080, LOC107830086, LOC107830089, LOC107830095,
LOC107830101, LOC107830122, LOC107830130, LOC107830155, LOC107830157, LOC107830175, LOC107830188, LOC107830190, LOC107830195, LOC107830206, LOC107830222, LOC107830228, LOC107830230, LOC107830248, LOC107830255, LOC107830263, LOC107830275, LOC107830297, LOC107830316, LOC107830332, LOC107830354, LOC107830368, LOC107830379, LOC107830397, LOC107830400,
LOC107830407, LOC107830425, LOC107830438, LOC107830450, LOC107830482, LOC107830499, LOC107830502, LOC107830503, LOC107830533, LOC107830540, LOC107830552, LOC107830554, LOC107830567, LOC107830572, LOC107830578, LOC107830606, LOC107830627, LOC107830631, LOC107830636, LOC107830643, LOC107830678, LOC107830685, LOC107830694, LOC107830704, LOC107830705,
LOC107830726, LOC107830744, LOC107830745, LOC107830759, LOC107830761, LOC107830769, LOC107830771, LOC107830776, LOC107830834, LOC107830835, LOC107830846, LOC107830876, LOC107830915, LOC107830926, LOC107830988, LOC107831023, LOC107831026, LOC107831031, LOC107831038, LOC107831047, LOC107831055, LOC107831057, LOC107831064, LOC107831071, LOC107831088,
LOC107831091, LOC107831092, LOC107831112, LOC107831119, LOC107831141, LOC107831153, LOC107831167, LOC107831174, LOC107831194, LOC107831212, LOC107831234, LOC107831235, LOC107831252, LOC107831259, LOC107831270, LOC107831296, LOC107831335, LOC107831339, LOC107831374, LOC107831375, LOC107831388, LOC107831399, LOC107831405, LOC107831416, LOC107831419,
LOC107831454, LOC107831473, LOC107831475, LOC107831493, LOC107831511, LOC107831513, LOC107831546, LOC107831569, LOC107831570, LOC107831573, LOC107831591, LOC107831608, LOC107831619, LOC107831646, LOC107831651, LOC107831668, LOC107831679, LOC107831707, LOC107831716, LOC107831730, LOC107831735, LOC107831749, LOC107831774, LOC107831792, LOC107831796,
LOC107831814, LOC107831826, LOC107831853, LOC107831855, LOC107831861, LOC107831878, LOC107831886, LOC107831898, LOC107831910, LOC107831916, LOC107831927, LOC107831930, LOC107831953, LOC107831956, LOC107831973, LOC107831988, LOC107832001, LOC107832002, LOC107832012, LOC107832052, LOC107832069, LOC107832131, LOC107832133, LOC107832135, LOC107832143,
LOC107832152, LOC107832168, LOC107832176, LOC107832179, LOC107832207, LOC107832214, LOC107832219, LOC107832249, LOC107832261, LOC107832268, LOC107832283, LOC107832300, LOC107832303, LOC107832315, LOC107832318, LOC107832330, LOC107832333, LOC107832344, LOC107832348, LOC107832379, LOC107832401, LOC107832402, LOC107832450, LOC107832469, LOC107832482,
LOC107832484, LOC107832488, LOC107832489, LOC107832506, LOC107832508, LOC107832534, LOC107832544, LOC107832553, LOC107832554, LOC107832585, LOC107832588, LOC107832592, LOC107832600, LOC107832607, LOC107832615, LOC107832653, LOC107832677, LOC107832706, LOC107832717, LOC107832719, LOC107832742, LOC107832749, LOC107832755, LOC107832770, LOC107832795,
LOC107832805, LOC107832831, LOC107832850, nad1, nad4L, nad5, nad7, NitaCp076, NitaCp092, NitaCr105, NitaCr106, NitaCr111, NitaCr112, orf102a, orf103a, orf103e, orf104, orf107, orf109a, orf109c, orf111b, orf119a, orf119c, orf121b, orf122,
orf123, orf131b, orf131c, orf138b, orf138c, orf142, orf143, orf147, orf151, orf152, orf161, orf162, orf166a, orf171, orf237, orf239, orf25, orf274, orf315, psaC, psbC, rpl2, rps19, rps2, rps3,
rps4, TRNAA-UGC, TRNAC-GCA, TRNAD-GUC, TRNAE-CUC, TRNAE-UUC, TRNAF-GAA, TRNAG-CCC, TRNAG-GCC, TRNAG-UCC, TRNAH-GUG, TRNAI-AAU, TRNAI-UAU, TRNAK-CUU, TRNAK-UUU, TRNAL-AAG, TRNAL-CAA, TRNAL-UAA, TRNAL-UAG, TRNAM-CAU, TRNAN-GUU, TRNAP-AGG, TRNAQ-CUG, TRNAQ-UUG, TRNAR-ACG,
TRNAR-CCU, TRNAR-UCG, TRNAS-AGA, TRNAS-GCU, TRNAT-UGU, TRNAV-AAC, TRNAW-CCA, TRNAY-GUA, trnC(gca), trnD, trnD(guc), trnE(uuc), trnF(gaa), trnG(gcc), trnH, trnH(gug), trnN(guu), trnP(ugg)
